Organism: Bacillus selenitireducens MLS10, genome GCF_000093085.1 (Bacilli); 7 of 9 orthologous groups of one pathway present.

- SecA, Preprotein translocase subunit SecA (COG0653): BSEL_RS05550 (WP_013172018.1, 847 aa)
- SecE, Preprotein translocase subunit SecE (COG0690): BSEL_RS00600 (WP_013171078.1, 68 aa)
- SecG, Protein translocase subunit SecG (COG1314): BSEL_RS05790 (WP_013172065.1, 76 aa)
- SecY, Preprotein translocase subunit SecY (COG0201): BSEL_RS05865 (WP_013172080.1, 433 aa)
- Srp, Signal recognition particle GTPase Srp/Ffh (COG0541): BSEL_RS08810 (WP_013172650.1, 449 aa)
- FtsY, Signal recognition particle GTPase FtsY (COG0552): BSEL_RS08800 (WP_013172648.1, 336 aa)
- YidC, Membrane protein insertase Oxa1/YidC/SpoIIIJ (COG0706): BSEL_RS16455 (WP_013174142.1, 286 aa), BSEL_RS16820 (WP_049773700.1, 286 aa)
Not found in this genome: SecB (COG1952), Oxa1 (COG1422)

Pathway or system: Sec pathway.
